Organism: Phaseolus vulgaris
Source: CommonbeanCyc enzyme list, placed on PMN pathways by enzyme name (computationally predicted pathway/genome database)

Reaction steps:
1. UDP-α-D-glucose + sulfite + H+ => UDP-α-D-sulfoquinovopyranose + H2O (EC 3.13.1.1)
   enzyme: UDP-sulfoquinovose synthase, encoded by Phvul.001G127100
2. UDP-α-D-sulfoquinovopyranose + a 1,2-diacyl-sn-glycerol => a 1,2-diacyl-3-(6-sulfo-α-D-quinovosyl)-sn-glycerol + UDP + H+ (EC 2.4.1)
   enzyme: sulfoquinovosyldiacylglycerol synthase, encoded by Phvul.008G106900, Phvul.010G005100

Genes (3): Phvul.001G127100, Phvul.008G106900, Phvul.010G005100

This is the pathway sulfoquinovosyl diacylglycerol biosynthesis

Identifier: PWYQT-4427
Synonyms: SQDG biosynthesis
Pathway class: Fatty Acid and Lipid Biosynthesis
Evidence in the reference record: computational

Summary (from the reference record of this pathway):
Photosynthetic membranes, such as plant chloroplast membranes, need a certain amount of anionic lipids for their proper function. These anionic lipids can be either provided as phospholipids (i.e. phosphatidylglycerol) or sulfolipids (i.e. sulfoquinovosyldiacylglycerol or SQDG). SQDG is also classified as a glycolipid. However the characteristic structure of SQDG is the unique head group constituent sulfoquinovose, which is a derivative of glucose where 6-hydroxy is replaced by sulfonate. The synthesis of SQDG is not crucial under normal growth condition. It only becomes important when phosphate is limited[PMID 9465123]. Under such conditions, the increase of SQDG levels compensates the decrease of phospholipids and ensures a constant proportion of anionic lipids in chloroplast membranes [PMID 14675442].
